EMBL GEMs Bordetella parapertussis Bpp5: Amino Acid Metabolism
Organism: Bordetella parapertussis Bpp5
4 reactions and 7 genes.
The model file names no subsystems; reactions are grouped by the subsystem or pathway that their identifiers have in BiGG, VMH, KEGG or MetaCyc, so a group may be only a fragment of its pathway.

1. Carboxyspermidine dehydrogenase (CSPMDDH), EC 1.5.1.43
   L-Aspartate 4-semialdehyde + H+ + Nicotinamide adenine dinucleotide phosphate - reduced + Putrescine → H2O + Nicotinamide adenine dinucleotide phosphate + Carboxyspermidine  (cytosol)
   Genes: YP_006895000.1

2. Carboxynorspermidine decarboxylase (CSPMDDC), EC 4.1.1.96
   H+ + Carboxyspermidine → CO2 + Spermidine  (cytosol)
   Genes: YP_006895001.1

3. Ornithine transacetylase (ORNTAC), EC 2.3.1.35
   N2-Acetyl-L-ornithine + L-Glutamate ⇌ N-Acetyl-L-glutamate + Ornithine  (cytosol)
   Genes: YP_006894930.1 or YP_006897770.1

4. Phenylacetate-CoA ligase (hydroxyphenylacetate) (PACCOAL2), EC 6.2.1.-
   ATP + Coenzyme A + 4-Hydroxyphenylacetate → AMP + Diphosphate + 4 Hydroxyphenylacetyl CoA C29H42N7O18P3S  (cytosol)
   Genes: YP_006894305.1 or YP_006894747.1 or YP_006896714.1

Genes: YP_006895001.1, YP_006895000.1, YP_006894930.1, YP_006897770.1, YP_006894305.1, YP_006894747.1, YP_006896714.1